Organism: Zostera marina
Source: MapMan bin assignment (PLAZA 5.0)

Biosynthesis (4):
Zosma02g03100, Zosma06g25780, Zosma06g25750, Zosma06g17740

MapMan bin: Cell wall organisation > pectin > xylogalacturonan
Identifier: 21.3.4
Parent bin: Cell wall organisation > pectin
Child terms with annotated genes: Cell wall organisation > pectin > xylogalacturonan > biosynthesis (4)
